Organism: Aethionema arabicum
Source: PlantRegMap
Method: promoter motif matches that lie in conserved elements or pass the FunTFBS conservation filter

Targets with a functional binding site (FunTFBS) (87):
AA103G00013, AA105G00025, AA109G00008, AA10G00074, AA10G00302, AA10G00348, AA10G00349, AA10G00394, AA10G00398, AA11G00111, AA12G00013, AA12G00064, AA13G00055, AA18G00081, AA18G00138, AA19G00223, AA207G00003, AA21G00020, AA21G00182, AA21G00183, AA21G00264, AA228G00019, AA25G00114, AA25G00119, AA25G00145,
AA26G00010, AA271G00003, AA27G00034, AA27G00193, AA30G00085, AA30G00096, AA30G00216, AA311G00004, AA31G00375, AA31G00418, AA31G00572, AA32G00095, AA32G00279, AA36G00053, AA38G00060, AA39G00261, AA39G00417, AA39G00683, AA3G00080, AA3G00163, AA3G00185, AA40G00335, AA40G00398, AA44G00555, AA44G00703,
AA47G00001, AA47G00021, AA4G00103, AA4G00256, AA4G00257, AA4G00285, AA51G00017, AA53G00258, AA53G00608, AA53G00833, AA53G00834, AA53G00875, AA53G01078, AA53G01407, AA54G00260, AA56G00034, AA56G00035, AA57G00055, AA58G00008, AA5G00186, AA5G00187, AA5G00260, AA60G00079, AA616G00001, AA61G00053,
AA61G00084, AA61G00108, AA65G00292, AA75G00009, AA7G00100, AA81G00012, AA87G00289, AA8G00048, AA8G00094, AA93G00109, AA93G00165, AA96G00084

Targets with a motif in a conserved element (172):
AA29G00018, AA30G00331, AA44G00517, AA53G00491, AA22G00024, AA32G00666, AA31G00150, AA26G00539, AA10G00265, AA10G00025, AA40G00235, AA30G00214, AA9G00024, AA9G00106, AA83G00007, AA21G00353, AA260G00004, AA96G00077, AA43G00021, AA123G00112, AA61G00209, AA102G00304, AA52G00023, AA11G00077, AA96G00021,
AA5G00176, AA30G00247, AA32G00184, AA44G00522, AA32G00307, AA39G00558, AA18G00094, AA44G00027, AA60G00209, AA2G00035, AA11G00018, AA30G00342, AA32G01230, AA19G00404, AA53G00012, AA131G00053, AA40G00249, AA37G00141, AA39G00626, AA40G00479, AA9G00164, AA546G00002, AA40G00480, AA32G00202, AA53G01318,
AA105G00035, AA5G00229, AA8G00104, AA19G00145, AA25G00052, AA1G00179, AA1G00103, AA12G00194, AA228G00009, AA53G00894, AA69G00008, AA40G00129, AA26G00045, AA8G00229, AA29G00280, AA39G00195, AA10G00085, AA65G00226, AA12G00160, AA39G00012, AA10G00210, AA54G00340, AA462G00003, AA26G00141, AA21G00199,
AA32G01068, AA26G00266, AA60G00073, AA53G00733, AA26G00091, AA2G00152, AA32G01033, AA10G00353, AA8G00005, AA40G00250, AA33G00325, AA25G00120, AA804G00001, AA53G01130, AA32G00326, AA69G00044, AA123G00157, AA26G00746, AA6G00274, AA53G00688, AA65G00275, AA134G00018, AA32G01069, AA246G00009, AA36G00039,
AA69G00004, AA271G00009, AA32G01016, AA32G00671, AA32G00213, AA53G00658, AA25G00061, AA19G00192, AA93G00286, AA36G00009, AA16G00099, AA31G00501, AA32G01145, AA228G00007, AA264G00002, AA5G00218, AA38G00086, AA46G00219, AA12G00098, AA90G00060, AA6G00325, AA26G00268, AA13G00101, AA9G00029, AA53G01131,
AA97G00004, AA483G00005, AA40G00130, AA62G00072, AA10G00293, AA53G00840, AA6G00275, AA19G00203, AA65G00329, AA39G00139, AA2G00011, AA25G00093, AA57G00139, AA40G00660, AA13G00116, AA123G00050, AA53G01126, AA54G00430, AA6G00336, AA37G00142, AA31G00334, AA26G00660, AA96G00020, AA5G00206, AA4G00305,
AA31G00388, AA26G00675, AA31G00640, AA53G01146, AA93G00254, AA32G00336, AA40G00543, AA46G00060, AA1G00064, AA18G00150, AA32G01166, AA39G00251, AA901G00002, AA5G00072, AA53G01317, AA16G00024, AA10G00329, AA53G00269, AA57G00487, AA18G00203, AA57G00157, AA3G00169

Regulon: AA44G00405 targets
